Organism: Rousettus leschenaultii. Proteins placed by automatic annotation (unreviewed entries).

Sub-pathway: D-glyceraldehyde 3-phosphate and glycerone phosphate from D-glucose
Step 2 of 4: glucose-6-phosphate isomerase (EC 5.3.1.9). Genes: GPI (A0A7I6HDJ2)
  alpha-D-glucose 6-phosphate = beta-D-fructose 6-phosphate [RHEA:11816]
Step 4 of 4: fructose-bisphosphate aldolase (EC 4.1.2.13). Genes: ALDOC (A0A7I6HIN9), ALDOA (A0A7I6HL09), ALDOB (A0A7I6HQ71)
  beta-D-fructose 1,6-bisphosphate = D-glyceraldehyde 3-phosphate + dihydroxyacetone phosphate [RHEA:14729]
  beta-D-fructose 1-phosphate = D-glyceraldehyde + dihydroxyacetone phosphate [RHEA:30851]

Sub-pathway: pyruvate from D-glyceraldehyde 3-phosphate
Step 2 of 5: phosphoglycerate kinase (EC 2.7.2.3); non-specific serine/threonine protein kinase (EC 2.7.11.1). Genes: PGK1 (A0A7I6HQE4)
  (2R)-3-phosphoglycerate + ATP = (2R)-3-phospho-glyceroyl phosphate + ADP [RHEA:14801]
  L-seryl-[protein] + ATP = O-phospho-L-seryl-[protein] + ADP + H(+) [RHEA:17989]
Step 4 of 5: phosphopyruvate hydratase (EC 4.2.1.11). Genes: ENO3 (A0A7I6HDB4), ENO1 (A0A7I6HQJ3)
  (2R)-2-phosphoglycerate = phosphoenolpyruvate + H2O [RHEA:10164]
Step 5 of 5: pyruvate kinase (EC 2.7.1.40). Genes: PKLR (A0A7I6HQF9), PKM2 (A0A7I6HQQ5)
  pyruvate + ATP = phosphoenolpyruvate + ADP + H(+) [RHEA:18157]

Not placed at a step:
Other members. Genes: ENO2 (A0A7I6HIP6)

Pathway: glycolysis (carbohydrate degradation) in Rousettus leschenaultii.
